Primary root development

Organism: Solanum tuberosum
Source: Plant Reactome R-STU-9030654; GO: primary root development (GO:0080022)

Inferred computationally, by protein orthology, from the curated rice pathway; names of forms and residue numbers follow that pathway's proteins.

Parent pathway: Root structure development

Steps (the source gives no order):

Step 1: Expression of CINV1
Outputs: Homologues of CINV1
Takes place in: cytosol
Where:
  Homologues of CINV1 = any of LOC102602949, LOC102589904

Step 2: Expression of GATB
Outputs: GATB
Takes place in: mitochondrial matrix

Step 3: Expression of GLU3
Outputs: LOC102598742
Takes place in: plasma membrane

Step 4: Expression of GNA1
Outputs: PGSC0003DMG400008956
Takes place in: cytosol

Step 5: Expression of TOP1
Outputs: LOC102586125
Takes place in: nucleoplasm

Step 6: Proteosomal degradation of IAA13
Inputs: Homologues of OsIAA11
Takes place in: nucleoplasm
Where:
  Homologues of OsIAA11 = any of LOC102593208, LOC102587812, PGSC0003DMG400016280, PGSC0003DMG402019457

Step 7: Expression of LBD1-8
Outputs: Homologues of LBD1-8
Takes place in: nucleoplasm
Positive regulators: LOC102587769
Where:
  Homologues of LBD1-8 = any of LOC102578598, LOC102601503, PGSC0003DMG400020562

Step 8: Binding of IAA13 to ARF19
LOC102587769 + Homologues of OsIAA11 => ARF19:IAA13
Takes place in: nucleoplasm
Negative regulators: IAA
Where:
  ARF19:IAA13 = complex of LOC102587769, Homologues of OsIAA11
  IAA = indole-3-acetic acid

Genes (14): GATB, LOC102578598, LOC102586125, LOC102587769, LOC102587812, LOC102589904, LOC102593208, LOC102598742, LOC102601503, LOC102602949, PGSC0003DMG400008956, PGSC0003DMG400016280, PGSC0003DMG400020562, PGSC0003DMG402019457